223184.29 (emmamglass/ProbioticsAndWomensHealth): Streptomycin biosynthesis
Organism: Kocuria marina
4 reactions and 4 genes.
The model file names no subsystems; reactions are grouped by the subsystem or pathway that their identifiers have in BiGG, VMH, KEGG or MetaCyc, so a group may be only a fragment of its pathway.
The model names genes by KEGG entries, such as art:Arth_0580. These are probably homologs, not this organism's own genes.

1. Hexokinase, EC 2.7.1.1, 2.7.1.2
   D-Glucose + ATP ⇌ ADP + H+ + D-glucose-6-phosphate  (cytosol)
   Genes: art:Arth_0580

2. 1D-myo-inositol-3-phosphate lyase (isomerizing), EC 5.5.1.4
   6-O-phosphonato-alpha-D-glucopyranose → Inositol 3-phosphate  (cytosol)
   Genes: kod:HBK84_03585

3. Myo-Inositol-1(Or 4)-Monophosphatase, EC 3.1.3.25
   H2O + Inositol 3-phosphate → Phosphate + L-Inositol  (cytosol)
   Genes: kii:KocCE7_09020

4. Dtdp-Glucose 4,6-Dehydratase, EC 4.2.1.46
   dTDPglucose → dTDP-4-oxo-6-deoxy-D-glucose + H2O  (cytosol)
   Genes: hma:rrnAC2178

Genes: art:Arth_0580, kod:HBK84_03585, kii:KocCE7_09020, hma:rrnAC2178